Organism: Halospina denitrificans. Proteins placed by automatic annotation (unreviewed entries).

Sub-pathway: S-adenosyl-L-methionine from L-methionine
Step 1 of 1: methionine adenosyltransferase (EC 2.5.1.6). Genes: metK (DES49_1211, A0A4R7K0C9)
  L-methionine + ATP + H2O = S-adenosyl-L-methionine + phosphate + diphosphate [RHEA:21080]

Pathway: S-adenosyl-L-methionine biosynthesis (amino-acid biosynthesis) in Halospina denitrificans.
